Biosynthesis of unsaturated fatty acids - Myxococcus fulvus
KEGG pathway mfb01040
Organism: Myxococcus fulvus (Prokaryotes > Bacteria > Myxococcota > Myxococcus)
The steps and any description are KEGG's general ones. This genome's genes are matched to them by orthology.
Class: Metabolism > Lipid metabolism

## Reactions
  (6Z,9Z,12Z,15Z,18Z,21Z)-Tetracosahexaenoyl-CoA => (2E,6Z,9Z,12Z,15Z,18Z,21Z)-Tetracosaheptaenoyl-CoA. (6Z,9Z,12Z,15Z,18Z,21Z)-Tetracosahexaenoyl-CoA + Oxygen <=> (2E,6Z,9Z,12Z,15Z,18Z,21Z)-Tetracosaheptaenoyl-CoA + Hydrogen peroxide (R07934, EC 1.3.3.6). Catalysed by acyl-CoA oxidase: MFUL124B02_37155, MFUL124B02_06975.
  (6Z,9Z,12Z,15Z,18Z)-Tetracosapentaenoyl-CoA => (2E,6Z,9Z,12Z,15Z,18Z)-Tetracosahexaenoyl-CoA. (6Z,9Z,12Z,15Z,18Z)-Tetracosapentaenoyl-CoA + Oxygen <=> (2E,6Z,9Z,12Z,15Z,18Z)-Tetracosahexaenoyl-CoA + Hydrogen peroxide (R07950, EC 1.3.3.6). Catalysed by acyl-CoA oxidase: MFUL124B02_37155, MFUL124B02_06975.
  Palmitoyl-CoA => Hexadecanoic acid. Palmitoyl-CoA + H2O <=> CoA + Hexadecanoic acid (R01274, EC 3.1.2.2, 3.1.2.20, 3.1.2.-). Catalysed by acyl-CoA thioesterase I: MFUL124B02_18710; acyl-CoA thioesterase II: MFUL124B02_22080.
  Stearoyl-CoA => Oleoyl-CoA. Stearoyl-CoA + 2 Ferrocytochrome b5 + Oxygen + 2 H+ <=> Oleoyl-CoA + 2 Ferricytochrome b5 + 2 H2O (R02222, EC 1.14.19.1). Catalysed by stearoyl-CoA desaturase (Delta-9 desaturase): MFUL124B02_21360, MFUL124B02_21385, MFUL124B02_36550, MFUL124B02_01855.
  Palmitoyl-CoA => Palmitoleoyl-CoA. Palmitoyl-CoA + 2 Ferrocytochrome b5 + Oxygen + 2 H+ <=> Palmitoleoyl-CoA + 2 Ferricytochrome b5 + 2 H2O (R12173, EC 1.14.19.1). Catalysed by stearoyl-CoA desaturase (Delta-9 desaturase): MFUL124B02_21360, MFUL124B02_21385, MFUL124B02_36550, MFUL124B02_01855.
